L-phenylalanine biosynthesis II

Organism: Setaria italica
Source: SetariaCyc table of 20230103 (computationally predicted pathway/genome database)

Identifier: PWY-3462
Pathway class: L-phenylalanine Biosynthesis
Part of: superpathway of L-phenylalanine and L-tyrosine biosynthesis
Evidence in the reference record: computational

Summary (from the reference record of this pathway):
The three aromatic amino acids, tryptophan, tyrosine, and phenylalanine, derived from the common precursor chorismate, are not only constituents of proteins but also precursors of many secondary metabolites found in plants. There are two possible routes to synthesize phenylalanine from the intermediate prephenate: via arogenate by the activity of prephenate aminotransferase or via phenylpyruvate by the activity of prephenate dehydratase. The phenylpyruvate route has been confirmed in many microorganisms including E.coli and yeast. However, compiling evidence suggests that many plants employ the arogenate route. There is so far no evidence for the phenylpyruvate route in plants. Prephenate dehydratase has never been detected in any plants. Yet, the two alternative routes have been reported co-exist in many microorganisms. Arogenate is the branch-point and the immediate precursor for the synthesis of both tyrosine and phenylalanine. Arogenate dehydratase is the key enzyme channeling arogenate towards phenylalanine synthesis. Its activity is strongly feedback inhibited by phenylalanine.

Reactions in order:
1. chorismate => prephenate (EC 5.4.99.5; CHORISMATEMUT-RXN)
   enzyme: chorismate mutase, encoded by Seita.5G328800, Seita.1G062500, Seita.6G146100, Seita.6G163700
2. prephenate + L-glutamate <=> L-arogenate + 2-oxoglutarate (EC 2.6.1.79; PREPHENATE-TRANSAMINE-RXN)
   no enzyme is linked to this step in the database
3. H+ + L-arogenate => CO2 + H2O + L-phenylalanine (EC 4.2.1.91; CARBOXYCYCLOHEXADIENYL-DEHYDRATASE-RXN)
   enzyme: arogenate dehydratase, encoded by Seita.9G348400, Seita.7G087700, Seita.2G131800, Seita.2G329300

Genes (8): Seita.5G328800, Seita.1G062500, Seita.6G146100, Seita.6G163700, Seita.9G348400, Seita.7G087700, Seita.2G131800, Seita.2G329300
